Proline biosynthesis I

Organism: Eucalyptus grandis
Source: Plant Reactome R-EGR-1119631; GO: L-proline biosynthetic process (GO:0055129)

Inferred computationally, by protein orthology, from the curated rice pathway; names of forms and residue numbers follow that pathway's proteins.

Parent pathway: Amino acid biosynthesis

Steps:

(1) pyrroline-5-carboxylate reductase
Inputs: 1PYR-5COOH + NAD(P)H + H+
Outputs: L-Pro + NAD(P)+
Takes place in: cytosol
Catalyst: Homologues of pyrroline-5-carboxylate reductase (LOC_OS01G71990.1), pyrroline-5-carboxylate reductase activity (EC 1.5.1.2)
Where:
  1PYR-5COOH = (S)-1-pyrroline-5-carboxylate
  NAD(P)H = any of NADH, NADPH
  L-Pro = L-proline zwitterion
  NAD(P)+ = any of NAD+, NADP+
  Homologues of pyrroline-5-carboxylate reductase (LOC_OS01G71990.1) = any of LOC104427439, LOC104427441

Members (2): LOC104427439, LOC104427441